MapMan bin: Cellular respiration > tricarboxylic acid cycle > succinate dehydrogenase complex > assembly > assembly factor (SDHAF4)
Species: Schrenkiella parvula
Database: MapMan bin assignment (PLAZA 5.0)
Identifier: 2.3.6.2.2
Parent bin: Cellular respiration > tricarboxylic acid cycle > succinate dehydrogenase complex > assembly

Genes assigned to this bin (1):
- Sp2g29160
